D-alanine biosynthesis in Acidithiobacillus ferridurans

Class: Amino-acid biosynthesis. Proteins placed by automatic annotation (unreviewed entries).

Sub-pathway: D-alanine from L-alanine
Step 1 of 1: alanine racemase (EC 5.1.1.1). Genes: AFERRID_07710 (A0A2Z6ILA6)
  L-alanine = D-alanine [RHEA:20249]
